Riboflavin biosynthesis in Plasticicumulans lactativorans

Class: Cofactor biosynthesis. Proteins placed by automatic annotation (unreviewed entries).

Sub-pathway: 2-hydroxy-3-oxobutyl phosphate from D-ribulose 5-phosphate
Step 1 of 1: 3,4-dihydroxy-2-butanone-4-phosphate synthase (EC 4.1.99.12). Genes: ribB (EV699_106202, A0A4R2LCC7)
  D-ribulose 5-phosphate = (2S)-2-hydroxy-3-oxobutyl phosphate + formate + H(+) [RHEA:18457]

Sub-pathway: 5-amino-6-(D-ribitylamino)uracil from GTP
Step 2 of 4: diaminohydroxyphosphoribosylaminopyrimidine deaminase (EC 3.5.4.26); 5-amino-6-(5-phosphoribosylamino)uracil reductase (EC 1.1.1.193). Genes: EV699_106203 (A0A4V2SD63)
  2,5-diamino-6-hydroxy-4-(5-phosphoribosylamino)-pyrimidine + H2O + H(+) = 5-amino-6-(5-phospho-D-ribosylamino)uracil + NH4(+) [RHEA:21868]
  5-amino-6-(5-phospho-D-ribitylamino)uracil + NADP(+) = 5-amino-6-(5-phospho-D-ribosylamino)uracil + NADPH + H(+) [RHEA:17845]

Sub-pathway: riboflavin from 2-hydroxy-3-oxobutyl phosphate and 5-amino-6-(D-ribitylamino)uracil
Step 1 of 2: 6,7-dimethyl-8-ribityllumazine synthase (EC 2.5.1.78). Genes: ribH (EV699_106201, A0A4R2LGJ7)
  (2S)-2-hydroxy-3-oxobutyl phosphate + 5-amino-6-(D-ribitylamino)uracil = 6,7-dimethyl-8-(1-D-ribityl)lumazine + phosphate + 2 H2O + H(+) [RHEA:26152]
